Organism: Oryza alta
Source: MapMan bin assignment (PLAZA 5.0)

Genes assigned to this bin (22):
GWHGAZTO022726, GWHGAZTO090840, GWHGAZTO059427, GWHGAZTO001603, GWHGAZTO065673, GWHGAZTO022727, GWHGAZTO001105, GWHGAZTO071750, GWHGAZTO013753, GWHGAZTO015306, GWHGAZTO007114, GWHGAZTO024090, GWHGAZTO067184, GWHGAZTO031029, GWHGAZTO062684, GWHGAZTO080703, GWHGAZTO092899, GWHGAZTO074262, GWHGAZTO010496, GWHGAZTO020093, GWHGAZTO045416, GWHGAZTO023172

MapMan bin: Multi-process regulation > Rop-GTPase regulatory system > ROP-activating protein (RopGAP)
Identifier: 27.4.2
Parent bin: Multi-process regulation > Rop-GTPase regulatory system
